Prostaglandin biosynthesis in Porphyra umbilicalis

Class: Lipid metabolism. Proteins placed by automatic annotation (unreviewed entries).

Member: prostaglandin-E synthase (EC 5.3.99.3). Genes: BU14_0292s0016 (A0A1X6P168)
  prostaglandin H2 = prostaglandin E2 [RHEA:12893]
  prostaglandin H2 = (12S)-hydroxy-(5Z,8E,10E)-heptadecatrienoate + malonaldehyde [RHEA:48644]
